Organism: Mycolicibacterium confluentis. Proteins placed by automatic annotation (unreviewed entries).

Sub-pathway: L-serine from 3-phospho-D-glycerate
Step 1 of 3: phosphoglycerate dehydrogenase (EC 1.1.1.95); 2-oxoglutarate reductase (EC 1.1.1.399). Genes: serA_2 (MCNF_30090, A0A7I7XZ31)
  (2R)-3-phosphoglycerate + NAD(+) = 3-phosphooxypyruvate + NADH + H(+) [RHEA:12641]
  (R)-2-hydroxyglutarate + NAD(+) = 2-oxoglutarate + NADH + H(+) [RHEA:49612]
Step 2 of 3: phosphoserine transaminase (EC 2.6.1.52). Genes: serC (MCNF_04000, A0A7I7XRH0)
  O-phospho-L-serine + 2-oxoglutarate = 3-phosphooxypyruvate + L-glutamate [RHEA:14329]
  4-(phosphooxy)-L-threonine + 2-oxoglutarate = (R)-3-hydroxy-2-oxo-4-phosphooxybutanoate + L-glutamate [RHEA:16573]
Step 3 of 3: phosphoserine phosphatase (EC 3.1.3.3). Genes: serB (MCNF_30560, A0A7I7XZY1)
  O-phospho-L-serine + H2O = L-serine + phosphate [RHEA:21208]
  O-phospho-D-serine + H2O = D-serine + phosphate [RHEA:24873]

Pathway: L-serine biosynthesis (amino-acid biosynthesis) in Mycolicibacterium confluentis.
